Lysine degradation in Ostreococcus lucimarinus (strain CCE9901)
Subsystem of Path2Models BMID000000141000, a genome-scale metabolic model of Ostreococcus lucimarinus (strain CCE9901). It holds 10 reactions and 8 genes.
The model assigns no subsystems; reactions are grouped by the KEGG pathway of their KEGG reaction, so a group may be only a fragment of its pathway. Arrows are two-way because the pipeline did not curate directions.

reaction | equation | compartment | EC | gene rule | PMID
MNXR1863_i: (S)-3-Hydroxybutanoyl-CoA hydro-lyase | H2O + crotonoyl-CoA(4-) ⇌ (S)-3-hydroxybutanoyl-CoA(4-) | intracellular | 4.2.1.-, 4.2.1.116, 4.2.1.17, 4.2.1.55 | OSTLU_49128 | -
MNXR2899_i: (S)-3-Hydroxybutanoyl-CoA:NAD+ oxidoreductase | H(+) + NADH(2-) + acetoacetyl-CoA(4-) ⇌ (S)-3-hydroxybutanoyl-CoA(4-) + NAD(+) | intracellular | 1.1.1.157, 1.1.1.211, 1.1.1.35 | OSTLU_49128 | -
MNXR6959_i: 4-Trimethylammoniobutanal:NAD+ 1-oxidoreductase | H2O + NAD(+) + 4-trimethylammoniobutanal ⇌ 2 H(+) + NADH(2-) + 4-(trimethylammonio)butanoate | intracellular | 1.2.1.3, 1.2.1.47 | OSTLU_13873 | -
MNXR410_i: Butanoyl-CoA:(acceptor) 2,3-oxidoreductase | H(+) + NADH(2-) + crotonoyl-CoA(4-) ⇌ butanoyl-CoA + NAD(+) | intracellular | 1.3.1.44, 1.3.8.1, 1.3.99.2 | OSTLU_13743 | -
MNXR59624_i: R04313 | 2 H2O + Protein N6,N6,N6-trimethyl-L-lysine ⇌ N(6),N(6),N(6)-trimethyl-L-lysine + 2 protein polypeptide chain | intracellular | 3.4.-.- | OSTLU_36742 or OSTLU_93629 | -
MNXR3350_i: S-adenosyl-L-methionine:cytochrome-c-L-lysine N6-methyltransferase | S-adenosyl-L-homocysteine + Protein N6,N6,N6-trimethyl-L-lysine ⇌ S-adenosyl-L-methionine + protein N6,N6-dimethyl-L-lysine | intracellular | 2.1.1.43, 2.1.1.59, 2.1.1.60 | SDG3502 | -
MNXR59727_i: S-adenosyl-L-methionine:cytochrome-c-L-lysine N6-methyltransferase | S-adenosyl-L-homocysteine + protein N6,N6-dimethyl-L-lysine ⇌ S-adenosyl-L-methionine + Protein N6-methyl-L-lysine | intracellular | 2.1.1.43, 2.1.1.59, 2.1.1.60 | SDG3502 | -
MNXR59554_i: R03875 | H(+) + S-adenosyl-L-homocysteine + Protein N6-methyl-L-lysine ⇌ S-adenosyl-L-methionine + Protein lysine | intracellular | 2.1.1.43, 2.1.1.59, 2.1.1.60 | SDG3502 | -
MNXR48472_i: 2-Oxoadipate:lipoamde 2-oxidoreductase(decarboxylating and acceptor-succinylating) | 2 H(+) + 2-oxoadipate(2-) + Enzyme N6-(lipoyl)lysine ⇌ CO(2) + [Dihydrolipoyllysine-residue succinyltransferase] S-glutaryldihydrolipoyllysine | intracellular | 1.2.4.2 | OSTLU_49109 | -
MNXR15077_i: Glutaryl-CoA:dihydrolipoamide S-succinyltransferase | dihydrolipoylprotein + glutaryl-CoA(5-) ⇌ CoA + [Dihydrolipoyllysine-residue succinyltransferase] S-glutaryldihydrolipoyllysine | intracellular | 2.3.1.61 | DlsT | -